1,6-anhydro-N-acetylmuramate degradation in Sneathiella litorea

Class: Amino-sugar metabolism. Proteins placed by automatic annotation (unreviewed entries).

Member: anhydro-N-acetylmuramic acid kinase (EC 2.7.1.170). Genes: anmK (GQE98_09830, A0A6L8W8Z8)
  1,6-anhydro-N-acetyl-beta-muramate + ATP + H2O = N-acetyl-D-muramate 6-phosphate + ADP + H(+) [RHEA:24952]
